Glycine biosynthesis in Jeotgalibaca porci

Class: Amino-acid biosynthesis. Proteins placed by automatic annotation (unreviewed entries).

Sub-pathway: glycine from L-serine
Step 1 of 1: glycine hydroxymethyltransferase (EC 2.1.2.1). Genes: glyA (G7058_01915, A0A6G7WF90)
  (6R)-5,10-methylene-5,6,7,8-tetrahydrofolate + glycine + H2O = (6S)-5,6,7,8-tetrahydrofolate + L-serine [RHEA:15481]
